Phosphatidylethanolamine biosynthesis in Sakesphorus luctuosus

Class: Phospholipid metabolism. Proteins placed by automatic annotation (unreviewed entries).

Other members. Genes: Pcyt2 (SAKLUC_R02297, A0A7K8Z0V5), Pisd (SAKLUC_R04618, A0A7K8Z2V8)
